Heme biosynthesis in Entomomonas asaccharolytica F2A

Genome GCF_016653615.1 (Gammaproteobacteria); 9 of 14 orthologous groups present.

- GlnS, Glutamyl-tRNA synthetase (COG0008; EC 6.1.1.17): JHT90_RS01585 (WP_201093273.1, 494 aa), JHT90_RS03290 (WP_201094039.1, 558 aa), JHT90_RS11080 (WP_201090932.1, 291 aa)
  tRNA(Glu) + L-glutamate + ATP = L-glutamyl-tRNA(Glu) + AMP + diphosphate
- HemB, Delta-aminolevulinic acid dehydratase (porphobilinogen synthase) (COG0113; EC 4.2.1.24): JHT90_RS12865 (WP_201091659.1, 336 aa)
  2 5-aminolevulinate = porphobilinogen + 2 H2O + H(+)
- HemC, Porphobilinogen deaminase (COG0181; EC 2.5.1.61): JHT90_RS12625 (WP_201091557.1, 310 aa)
  4 porphobilinogen + H2O = hydroxymethylbilane + 4 NH4(+)
- HemD, Uroporphyrinogen-III synthase (COG1587; EC 4.2.1.75): JHT90_RS12630 (WP_201091559.1, 254 aa)
  hydroxymethylbilane = uroporphyrinogen III + H2O
- HemE, Uroporphyrinogen-III decarboxylase (COG0407; EC 4.1.1.37): JHT90_RS14500 (WP_201092326.1, 354 aa)
  uroporphyrinogen III + 4 H(+) = coproporphyrinogen III + 4 CO2
- HemF, Coproporphyrinogen III oxidase, oxygen-dependent (COG0408; EC 1.3.3.3): JHT90_RS00760 (WP_201092916.1, 303 aa)
  coproporphyrinogen III + O2 + 2 H(+) = protoporphyrinogen IX + 2 CO2 + 2 H2O
- HemN, Coproporphyrinogen III oxidase, SAM-dependent (COG0635; EC 1.3.98.3): JHT90_RS00935 (WP_201092995.1, 460 aa), JHT90_RS01750 (WP_201093334.1, 438 aa)
  coproporphyrinogen III + 2 S-adenosyl-L-methionine = protoporphyrinogen IX + 2 5'-deoxyadenosine + 2 L-methionine + 2 CO2
- HemH, Protoheme ferro-lyase (ferrochelatase) (COG0276; EC 4.99.1.1): JHT90_RS10205 (WP_201090672.1, 344 aa)
- CysG2, Siroheme synthase (precorrin-2 oxidase/ferrochelatase domain) (COG1648; EC 1.3.1.76): JHT90_RS04210 (WP_201094531.1, 150 aa), JHT90_RS07985 (WP_201090268.1, 459 aa)
  precorrin-2 + NAD(+) = sirohydrochlorin + NADH + 2 H(+)
Not found in this genome: HemA (COG0373), HemL (COG0001), FldA (COG0716), HemY (COG1232), HemJ (COG1981)
